One subsystem of 2803918.3 (emmamglass/ProbioticsAndWomensHealth), a genome-scale metabolic model of Marinobacter mangrovi: 12 reactions and 10 genes.
The model file names no subsystems; reactions are grouped by the subsystem or pathway that their identifiers have in BiGG, VMH, KEGG or MetaCyc, so a group may be only a fragment of its pathway.
The model names genes by KEGG entries, such as marj:MARI_07090. These are probably homologs, not this organism's own genes.

- 2-C-methyl-D-erythritol2-4-cyclodiphosphate + CMP → 2-phospho-4--cytidine5-diphospho-2-C-methyl-D-erythritol in the cytosol. 2-C-methyl-D-erythritol 2,4-cyclodiphosphate synthase (EC 4.6.1.12), encoded by marj:MARI_07090.
- 4--cytidine5-diphospho-2-C-methyl-D-erythritol + ATP ⇌ ADP + H+ + 2-phospho-4--cytidine5-diphospho-2-C-methyl-D-erythritol in the cytosol. Cdp-Me Kinase (EC 2.7.1.148), encoded by mara:D0851_17295.
- 2-C-methyl-D-erythritol4-phosphate + NADP ⇌ NADPH + H+ + 1-deoxy-D-xylulose5-phosphate in the cytosol. 1-Deoxy-D-xylulose-5-phosphate isomeroreductase (EC 1.1.1.267), encoded by msq:BKP64_08560.
- 2 H+ + 2-C-methyl-D-erythritol2-4-cyclodiphosphate + 2 Reducedferredoxin ⇌ H2O + 1-Hydroxy-2-methyl-2-butenyl 4-diphosphate + 2 Oxidizedferredoxin in the cytosol. (E)-4-hydroxy-3-methylbut-2-en-1-yl-diphosphate:oxidized ferredoxin (EC 1.17.7.1), encoded by msr:AU15_06955.
- 1-Hydroxy-2-methyl-2-butenyl 4-diphosphate + NADH + H+ → DMAPP + H2O + NAD in the cytosol. (E)-4-hydroxy-3-methylbut-2-en-1-yl diphosphate reductase (EC 1.17.1.2), encoded by mlq:ASQ50_15365 or sth:STH1670.
- Isopentenyldiphosphate + DMAPP → PPi + H+ + Geranyldiphosphate in the cytosol. (2E,6E)-farnesyl diphosphate synthetase (EC 2.5.1.1), encoded by mad:HP15_581.
- Geranyldiphosphate + Isopentenyldiphosphate → PPi + H+ + Farnesyldiphosphate in the cytosol. (2E,6E)-farnesyl diphosphate synthase (EC 2.5.1.10), encoded by mad:HP15_581.
- 5 Isopentenyldiphosphate + Farnesyldiphosphate → Farnesylfarnesylgeraniol + 5 PPi + 5 H+ in the cytosol. (2E,6E)-Farnesyl-Diphosphate:Isopentenyl-Diphosphate Farnesyltranstransferase (Adding 5 Isopentenyl Units) (EC 2.5.1.90), encoded by mara:D0851_16305.
- Isopentenyldiphosphate + Farnesyldiphosphate → Geranylgeranyl diphosphate + PPi + H+ in the cytosol. Trans,Trans-Farnesyl-Diphosphate:Isopentenyl-Diphosphate Farnesyltranstransferase (EC 2.5.1.29), encoded by mad:HP15_581.
- Isopentenyldiphosphate ⇌ DMAPP in the cytosol. Isopentenylpyrophosphate Isomerase (EC 5.3.3.2), encoded by rah:Rahaq_4638.
- NADPH + H+ + 1-Hydroxy-2-methyl-2-butenyl 4-diphosphate → Isopentenyldiphosphate + H2O + NADP in the cytosol. (E)-4-hydroxy-3-methylbut-2-en-1-yl diphosphate reductase (EC 1.17.1.2), encoded by mlq:ASQ50_15365 or sth:STH1670.
- trans,trans,cis-Geranylgeranyl diphosphate + 7 Isopentenyldiphosphate → Bactoprenyl diphosphate + 7 PPi + 7 H+ in the cytosol. Di-Trans,Poly-Cis-Decaprenyl-Diphosphate:Isopentenyl-Diphosphate (EC 2.5.1.31), encoded by marj:MARI_05200.

Subsystem: Terpenoid backbone biosynthesis